Kcna6
Organism: Mus musculus (translated from human by orthology)
Identifier: Q61923
Protein name: Potassium voltage-gated channel subfamily A member 6

Regulation collected from pathway and interaction resources:
1. Binding partners, no direction known: Dolk [HINT, IntAct; PMID 33961781, 32296183]